Aromatic amino acid biosynthesis in Stenotrophomonas maltophilia K279a

Genome GCF_000072485.1 (Gammaproteobacteria); 18 of 23 orthologous groups present.

- AroG1, 3-deoxy-D-arabino-heptulosonate 7-phosphate (DAHP) synthase (COG0722; EC 2.5.1.54): SMLT_RS20010 (WP_012481383.1, 357 aa)
  D-erythrose 4-phosphate + phosphoenolpyruvate + H2O = 7-phospho-2-dehydro-3-deoxy-D-arabino-heptonate + phosphate
- AroG2, 3-deoxy-D-arabino-heptulosonate 7-phosphate (DAHP) synthase (COG3200; EC 2.5.1.54): SMLT_RS04470 (WP_012479239.1, 463 aa)
  D-erythrose 4-phosphate + phosphoenolpyruvate + H2O = 7-phospho-2-dehydro-3-deoxy-D-arabino-heptonate + phosphate
- AroB, 3-dehydroquinate synthetase (COG0337; EC 4.2.3.4): SMLT_RS17235 (WP_012481015.1, 370 aa)
  7-phospho-2-dehydro-3-deoxy-D-arabino-heptonate = 3-dehydroquinate + phosphate
- AroQ, 3-dehydroquinate dehydratase (COG0757; EC 4.2.1.10): SMLT_RS20180 (WP_005411251.1, 147 aa)
  3-dehydroquinate = 3-dehydroshikimate + H2O
- AroE, Shikimate 5-dehydrogenase (COG0169; EC 1.1.1.25): SMLT_RS21285 (WP_012481556.1, 281 aa)
  shikimate + NADP(+) = 3-dehydroshikimate + NADPH + H(+)
- AroK, Shikimate kinase (COG0703; EC 2.7.1.71): SMLT_RS17230 (WP_012481014.1, 180 aa)
  shikimate + ATP = 3-phosphoshikimate + ADP + H(+)
- AroA, 5-enolpyruvylshikimate-3-phosphate synthase (COG0128; EC 2.5.1.19): SMLT_RS14745 (WP_012480718.1, 435 aa)
  3-phosphoshikimate + phosphoenolpyruvate = 5-O-(1-carboxyvinyl)-3-phosphoshikimate + phosphate
- AroC, Chorismate synthase (COG0082; EC 4.2.3.5): SMLT_RS16320 (WP_012480895.1, 367 aa)
  5-O-(1-carboxyvinyl)-3-phosphoshikimate = chorismate + phosphate
- PheA, Chorismate mutase (COG1605; EC 5.4.99.5): SMLT_RS14750 (WP_024956386.1, 401 aa)
  chorismate = prephenate
- PheA2, Prephenate dehydratase (COG0077; EC 4.2.1.51): SMLT_RS14750 (WP_024956386.1, 401 aa)
  prephenate + H(+) = 3-phenylpyruvate + CO2 + H2O
- TyrA, Prephenate dehydrogenase (COG0287; EC 1.3.1.12): SMLT_RS09655 (WP_012479921.1, 374 aa)
  prephenate + NAD(+) = 3-(4-hydroxyphenyl)pyruvate + CO2 + NADH
- TrpE, Anthranilate/para-aminobenzoate synthases component I (COG0147): SMLT_RS05000 (WP_012479291.1, 454 aa), SMLT_RS20540 (WP_012481441.1, 491 aa)
- PabA, Anthranilate/para-aminobenzoate synthase component II (glutamine amidotransferase) (COG0512): SMLT_RS20530 (WP_012481439.1, 195 aa)
- TrpD, Anthranilate phosphoribosyltransferase glycosyltransferase domain (COG0547; EC 2.4.2.18): SMLT_RS20525 (WP_012481438.1, 343 aa)
  N-(5-phospho-beta-D-ribosyl)anthranilate + diphosphate = 5-phospho-alpha-D-ribose 1-diphosphate + anthranilate
- TrpF, Phosphoribosylanthranilate isomerase (COG0135; EC 5.3.1.24): SMLT_RS16290 (WP_005410480.1, 218 aa)
  N-(5-phospho-beta-D-ribosyl)anthranilate = 1-(2-carboxyphenylamino)-1-deoxy-D-ribulose 5-phosphate
- TrpC, Indole-3-glycerol phosphate synthase (COG0134; EC 4.1.1.48): SMLT_RS20520 (WP_012481437.1, 264 aa)
  1-(2-carboxyphenylamino)-1-deoxy-D-ribulose 5-phosphate + H(+) = (1S,2R)-1-C-(indol-3-yl)glycerol 3-phosphate + CO2 + H2O
- TrpA, Tryptophan synthase alpha chain (COG0159; EC 4.2.1.20): SMLT_RS16260 (WP_012480887.1, 269 aa)
  (1S,2R)-1-C-(indol-3-yl)glycerol 3-phosphate + L-serine = D-glyceraldehyde 3-phosphate + L-tryptophan + H2O
- TrpB, Tryptophan synthase beta chain (COG0133; EC 4.2.1.20): SMLT_RS16270 (WP_005410476.1, 405 aa)
  (1S,2R)-1-C-(indol-3-yl)glycerol 3-phosphate + L-serine = D-glyceraldehyde 3-phosphate + L-tryptophan + H2O
Not found in this genome: AroGA (COG2876), AroD (COG0710), AroK2 (COG1685), AroH (COG4401), TrpB2 (COG1350)
